ERK pathway in Huntington's disease
Organism: Sus scrofa. WikiPathways WP3853.
This pathway was inferred from Homo sapiens pathway WP3853.gpml (WP3853_r141601) with a 94.0% conversion rate.
Classified as: Huntington's disease; Huntington's disease pathway; signaling pathway; disease pathway

This ERK pathway is implicated in Huntington's disease. The ligands BDNF, EGF, and Glu bind to their respective receptors (TrkB, EGFR, mGluR) and start a signal transduction pathway starting with RAS and RAF1, which leads to the stimulation of MEK then ERK. ERK promotes function of MSK1 (a downstream kinase), ElK1 and CREB (transcription factors), and caspases 3/7 (apoptotic molecules). These downstream targets are implicated in producing the effects of Huntington's disease at the cellular level. This pathway is based on Figure 1 from Bodai et al.

Proteins on this pathway have targeted assays available via the CPTAC Assay Portal

Steps of the pathway (the order is not curated; it follows the arrows of the diagram):
1. HTT inhibits EGF
2. HTT stimulates Glutamate
3. HTT inhibits BDNF
4. HTT stimulates (MAPK1, MAPK3)
5. EGF leads to EGFR
6. EGFR leads to HRAS
7. HRAS leads to RAF1
8. RAF1 leads to (MAP2K1, MAP2K2)
9. (MAP2K1, MAP2K2) leads to (MAPK1, MAPK3)
10. (MAPK1, MAPK3) leads to RPS6KA5
11. (MAPK1, MAPK3) leads to (CREB1, ELK1)
12. (MAPK1, MAPK3) leads to (CASP7, CASP3)
13. Glutamate leads to GRM1
14. GRM1 leads to RAF1
15. BDNF leads to NTRK2
16. NTRK2 leads to HRAS

Gene products (17): CREB1, CASP7, HRAS, CASP3, NTRK2, RPS6KA5, GRM1, ELK1, MAPK1, BDNF, HTT, EGF, EGFR, RAF1, MAP2K1, MAP2K2, MAPK3

Small molecules: Glutamate (HMDB0000148)

Diagram labels: Ligands; Receptors; Signal transducers; Downstream targets; Downstream kinases; Transcription factors; Apoptotic molecules
Notes on components:
- HTT: mutant Huntingtin
References:
- Bodai L et al. (2012) A novel target for Huntington's disease: ERK at the crossroads of signaling. The ERK signaling pathway is implicated in Huntington's disease and its upregulation ameliorates pathology. Bioessays. PMID 22334892